Tricarboxylic acid cycle in Cyphellophora europaea CBS 101466

Class: Carbohydrate metabolism. Proteins placed by automatic annotation (unreviewed entries).

Sub-pathway: succinate from succinyl-CoA (ligase route)
Step 1 of 1: succinate--CoA ligase (ADP-forming) (EC 6.2.1.5). Genes: HMPREF1541_09570 (W2SAL0), HMPREF1541_00862 (W2SDH3)
  succinate + ATP + CoA = succinyl-CoA + ADP + phosphate [RHEA:17661]

Sub-pathway: fumarate from succinate (eukaryal route)
Step 1 of 1: succinate dehydrogenase (EC 1.3.5.1). Genes: HMPREF1541_08205 (W2RLL6), HMPREF1541_06855 (W2RQM1), HMPREF1541_10225 (W2S7F0)
  a quinone + succinate = fumarate + a quinol [RHEA:40523]

Not placed at a step:
Other members. Genes: HMPREF1541_06901 (W2RRC9), HMPREF1541_06900 (W2RT19)
